Pathway: Phenylalanine metabolism - Oceanisphaera avium
KEGG pathway ocm00360
Organism: Oceanisphaera avium (Prokaryotes > Bacteria > other Gammaproteobacteria > Oceanisphaera)
Derived from the reference map by orthology, which does not show that the pathway is active here.
Class: Metabolism > Amino acid metabolism

## Reactions
Phenylpyruvate <=> L-Phenylalanine. L-Phenylalanine + 2-Oxoglutarate <=> Phenylpyruvate + L-Glutamate (R00694, EC 2.6.1.57, 2.6.1.9). Catalysed by histidinol-phosphate aminotransferase: CBP12_03155, CBP12_01875; aromatic-amino-acid transaminase: CBP12_03105.
D-Phenylalanine => Phenylpyruvate. D-Phenylalanine + H2O + Quinone <=> Phenylpyruvate + Ammonia + Hydroquinone (R01374, EC 1.4.5.1). Catalysed by D-amino-acid dehydrogenase: CBP12_02980, CBP12_01810, CBP12_02070.
Phenethylamine <=> Phenylacetaldehyde. Phenethylamine + Oxygen + H2O <=> Phenylacetaldehyde + Ammonia + Hydrogen peroxide (R02613, EC 1.4.3.4). Catalysed by monoamine oxidase: CBP12_07640.

## Compounds on the reference map, across all species
Pyruvate; Acetyl-CoA; Succinate; L-Phenylalanine; L-Tyrosine; Acetaldehyde; Succinyl-CoA; Fumarate; Phenylpyruvate; trans-Cinnamate; Benzoyl-CoA; Phenylacetyl-CoA; 2-Hydroxy-2,4-pentadienoate; Phenylacetaldehyde; 4-Hydroxyphenylacetate; 3-(2-Hydroxyphenyl)propanoate; trans-2-Hydroxycinnamate; alpha-Oxo-benzeneacetic acid; 3-Oxoadipyl-CoA; D-Phenylalanine; 2-Phenylacetamide; 2-Hydroxy-3-phenylpropenoate; N-Acetyl-L-phenylalanine; 4-Hydroxy-2-oxopentanoate; 3-(2,3-Dihydroxyphenyl)propanoate; Phenylacetylglutamine; 2-Hydroxy-6-oxonona-2,4-diene-1,9-dioate; Phenethylamine; 3-Hydroxyphenylacetate; Phenylacetylglycine; Phenyllactate; Phenylpropanoate; 2-Hydroxyphenylacetate; Phenylethyl alcohol; 2,6-Dihydroxyphenylacetate; Phenylacetic acid; 3-(3-Hydroxyphenyl)propanoic acid; cis-3-(Carboxy-ethyl)-3,5-cyclo-hexadiene-1,2-diol; trans-3-Hydroxycinnamate; cis-3-(3-Carboxyethenyl)-3,5-cyclohexadiene-1,2-diol; trans-2,3-Dihydroxycinnamate; 2-Hydroxy-6-ketononatrienedioate; 5-Carboxy-2-pentenoyl-CoA; (3S)-3-Hydroxyadipyl-CoA; Phenylglyoxylyl-CoA; 3-Oxo-5,6-dehydrosuberyl-CoA; 3-Oxo-5,6-dehydrosuberyl-CoA semialdehyde; 2-Oxepin-2(3H)-ylideneacetyl-CoA; 2-(1,2-Epoxy-1,2-dihydrophenyl)acetyl-CoA

## Related pathways
Glycolysis / Gluconeogenesis; Citrate cycle (TCA cycle); Tyrosine metabolism; Benzoate degradation; Phenylalanine, tyrosine and tryptophan biosynthesis
